Pathway: Glycine, serine and threonine metabolism - Candidatus Lucifugimonas marina
KEGG pathway lmaj00260
Organism: Candidatus Lucifugimonas marina (Prokaryotes > Bacteria > Chloroflexota > Lucifugimonas)
Genes are placed on KEGG's reference pathway by orthology. The organism may not use every step.
Only part of this genome's gene assignments is listed here.
Class: Metabolism > Amino acid metabolism

Serine is derived from 3-phospho-D-glycerate, an intermediate of glycolysis, and glycine is derived from serine. Threonine is an essential amino acid, which animals cannot synthesize. In bacteria and plants, threonine is derived from aspartate.

Glycine cleavage system (module M00621, partly present):
1) Glycine + Lipoylprotein => [Protein]-S8-aminomethyldihydrolipoyllysine + CO2. Reaction R03425.
2) [Protein]-S8-aminomethyldihydrolipoyllysine + Tetrahydrofolate <=> Dihydrolipoylprotein + 5,10-Methylenetetrahydrofolate + Ammonia (R04125, EC 2.1.2.10). Catalysed by glycine cleavage system T protein (aminomethyltransferase): gcvT (GKN94_00480).
3) Dihydrolipoylprotein => Lipoylprotein. Dihydrolipoylprotein + NAD+ <=> Lipoylprotein + NADH + H+ (R03815, EC 1.8.1.4). Catalysed by dihydrolipoyl dehydrogenase: lpdA (GKN94_13955).
4) From the substrate of step 2: Glycine + Tetrahydrofolate => Ammonia + 5,10-Methylenetetrahydrofolate. Glycine + Tetrahydrofolate + NAD+ <=> 5,10-Methylenetetrahydrofolate + Ammonia + CO2 + NADH + H+ (R01221, EC 1.4.1.27). Catalysed by dihydrolipoyl dehydrogenase: lpdA; glycine cleavage system T protein (aminomethyltransferase): gcvT; glycine cleavage system H protein: gcvH (GKN94_00485).

Further reactions:
- O-Phospho-L-homoserine => L-Threonine. O-Phospho-L-homoserine + H2O <=> L-Threonine + Orthophosphate (R01466, EC 4.2.3.1). Catalysed by threonine synthase: GKN94_10880.
- Sarcosine => Glycine. Sarcosine + H2O + Oxygen <=> Glycine + Formaldehyde + Hydrogen peroxide (R00610, EC 1.5.3.1). Catalysed by sarcosine oxidase: solA (GKN94_07430).
- 3-Phospho-D-glycerate <=> 3-Phosphonooxypyruvate. 3-Phospho-D-glycerate + NAD+ <=> 3-Phosphonooxypyruvate + NADH + H+ (R01513, EC 1.1.1.95). Catalysed by D-3-phosphoglycerate dehydrogenase / 2-oxoglutarate reductase: GKN94_06905, GKN94_10955.
- L-Threonine <=> Glycine. L-Threonine <=> Glycine + Acetaldehyde (R00751, EC 4.1.2.48). Catalysed by threonine aldolase: ltaE (GKN94_07730).
- Glycine <=> Glyoxylate. Glycine + 2-Oxoglutarate <=> Glyoxylate + L-Glutamate (R00372, EC 2.6.1.44). Catalysed by alanine-glyoxylate transaminase / serine-glyoxylate transaminase / serine-pyruvate transaminase: GKN94_05955.
- Glycine <=> L-Allothreonine. L-Allothreonine <=> Glycine + Acetaldehyde (R06171, EC 4.1.2.48). Catalysed by threonine aldolase: ltaE.
- L-Serine <=> Hydroxypyruvate. L-Serine + Pyruvate <=> Hydroxypyruvate + L-Alanine (R00585, EC 2.6.1.51). Catalysed by alanine-glyoxylate transaminase / serine-glyoxylate transaminase / serine-pyruvate transaminase: GKN94_05955.
- L-Serine <=> Glycine. L-Serine + Glyoxylate <=> Hydroxypyruvate + Glycine (R00588, EC 2.6.1.45). Catalysed by alanine-glyoxylate transaminase / serine-glyoxylate transaminase / serine-pyruvate transaminase: GKN94_05955.
- D-Glycerate => 2-Phospho-D-glycerate. D-Glycerate + ATP <=> 2-Phospho-D-glycerate + ADP (R08572, EC 2.7.1.165). Catalysed by glycerate 2-kinase: GKN94_07005.
- 2-Phospho-D-glycerate <=> 3-Phospho-D-glycerate (R01518, EC 5.4.2.11). Catalysed by 2,3-bisphosphoglycerate-dependent phosphoglycerate mutase: GKN94_03030.
